Organism: Allium sativum
Source: MapMan bin assignment (PLAZA 5.0)

Genes assigned to this bin (3):
- Asa1G02325
- Asa4G00678
- Asa4G03912

MapMan bin: Cytoskeleton organisation > microfilament network > myosin microfilament-based motor protein activities > class VIII myosin
Identifier: 20.2.4.2
Parent bin: Cytoskeleton organisation > microfilament network > myosin microfilament-based motor protein activities
